# RNA biosynthesis > RNA polymerase II-dependent transcription > RNA polymerase-II assembly and nuclear import > nuclear import factor (GPN2/QQT1)

Organism: Sorghum bicolor
Source: MapMan bin assignment (PLAZA 5.0)

Genes assigned to this bin (1):
- LOC8068876 (GPN-loop GTPase 2)

Identifier: 15.3.1.4
Parent bin: RNA biosynthesis > RNA polymerase II-dependent transcription > RNA polymerase-II assembly and nuclear import
